Solute transport > channels > MCU calcium uniporter complex
Prasinoderma coloniale, MapMan bin assignment (PLAZA 5.0)

Identifier: 24.3.15
Parent bin: Solute transport > channels
Child terms with annotated genes: Solute transport > channels > MCU calcium uniporter complex > channel component MCU (1); Solute transport > channels > MCU calcium uniporter complex > regulator component MICU (2)

Solute transport > channels > MCU calcium uniporter complex > channel component MCU (1):
PRCOL_00003293

Solute transport > channels > MCU calcium uniporter complex > regulator component MICU (2):
- PRCOL_00002726
- PRCOL_00005637
